One subsystem of EMBL GEMs Streptomyces lincolnensis NRRL 2936, a genome-scale metabolic model of Streptomyces lincolnensis NRRL 2936: 104 reactions and 142 genes.
The model file names no subsystems; reactions are grouped by the subsystem or pathway that their identifiers have in BiGG, VMH, KEGG or MetaCyc, so a group may be only a fragment of its pathway.

1. 2hh24dd hydratase
   H2O + 2-Hydroxyhepta-2-4-dienedioate => 2,4-Dihydroxyhept-2-enedioate  (cytosol)
   Genes: SLINC_RS10700 [WP_067429930_1]

2. 2,4-dihydroxyhept-2-ene-1,7-dioic acid aldolase, EC 4.1.2.52
   2,4-Dihydroxyhept-2-enedioate => Pyruvate + Succinic semialdehyde  (cytosol)

3. Methylisocitrate lyase, EC 4.1.3.30
   Methylisocitrate <=> Pyruvate + Succinate  (cytosol)
   Genes: SLINC_RS27735 [WP_067438205_1]

4. 5-dehydro-D-gluconate reductase, EC 1.1.1.69
   5-Dehydro-D-gluconate + H+ + NADPH <=> D-Gluconate + NADP+  (cytosol)
   Genes: SLINC_RS10130 [WP_067429623_1]

5. Gluconokinase, EC 2.7.1.12
   ATP + D-Gluconate => 6-Phospho-D-gluconate + ADP + H+  (cytosol)
   Genes: SLINC_RS10120 [WP_067429616_1]

6. Arbutin 6-phosphate glucohydrolase, EC 3.2.1.86
   Arbutin 6-phosphate + H2O => D-Glucose 6-phosphate + Hydroquinone  (cytosol)
   Genes: SLINC_RS15350 [WP_067432413_1] or SLINC_RS16180 [WP_067432826_1] or SLINC_RS16915 [WP_067433235_1]

7. Phosphoglucomutase, EC 5.4.2.5
   D-Glucose 1-phosphate <=> D-Glucose 6-phosphate  (cytosol)
   Genes: SLINC_RS06415 [WP_067427796_1] or pgm [WP_067443765_1] or WP_079164910.1

8. Alpha,alpha-trehalose-phosphate synthase (UDP-forming), EC 2.4.1.15
   D-Glucose 6-phosphate + UDPglucose => H+ + Alpha,alpha'-Trehalose 6-phosphate + UDP  (cytosol)
   Genes: WP_067435008.1

9. Trehalose-6-phosphate hydrolase, EC 3.2.1.93
   H2O + Alpha,alpha'-Trehalose 6-phosphate => D-Glucose 6-phosphate + D-Glucose  (cytosol)
   Genes: SLINC_RS02330 [WP_067426087_1] or SLINC_RS31215 [WP_067439967_1]

10. Xylose isomerase, EC 5.3.1.5
   D-Glucose <=> D-Fructose  (cytosol)
   Genes: xylA [WP_067427966_1]

11. Hexokinase (D-fructose:ATP), EC 2.7.1.4
   ATP + D-Fructose => ADP + D-Fructose 6-phosphate + H+  (cytosol)
   Genes: SLINC_RS11905 [WP_067430566_1] or SLINC_RS17135 [WP_067433344_1] or WP_067443551.1 or SLINC_RS42880 [WP_067443815_1] or SLINC_RS12015 [WP_067445251_1]

12. Mannose-6-phosphate isomerase, EC 5.3.1.8
   D-Mannose 6-phosphate <=> D-Fructose 6-phosphate  (cytosol)
   Genes: SLINC_RS08325 [WP_067428625_1] or manA [WP_067433797_1]

13. Trehalose-phosphatase, EC 3.1.3.12
   H2O + Alpha,alpha'-Trehalose 6-phosphate => Phosphate + Trehalose  (cytosol)
   Genes: otsB [WP_067435012_1]

14. Maltose trehalose isomerase, EC 5.4.99.16
   Trehalose <=> Maltose  (cytosol)
   Genes: SLINC_RS02340 [WP_067426094_1] or treS [WP_067439964_1]

15. Amylomaltase (maltotriose), EC 2.4.1.25
   Maltose + Maltotriose => D-Glucose + Maltotetraose  (cytosol)
   Genes: malQ [WP_067432781_1]

16. Amylomaltase (maltotetraose), EC 2.4.1.25
   Maltose + Maltotetraose => D-Glucose + Maltopentaose  (cytosol)
   Genes: malQ [WP_067432781_1]

17. Amylomaltase (maltopentaose), EC 2.4.1.25
   Maltose + Maltopentaose => D-Glucose + Maltohexaose  (cytosol)
   Genes: malQ [WP_067432781_1]

18. Amylomaltase (maltohexaose), EC 2.4.1.25
   Maltose + Maltohexaose => D-Glucose + Maltoheptaose  (cytosol)
   Genes: malQ [WP_067432781_1]

19. Maltodextrin glucosidase (maltoheptaose), EC 3.2.1.20
   H2O + Maltoheptaose => D-Glucose + Maltohexaose  (cytosol)
   Genes: SLINC_RS32480 [WP_067440630_1]

20. Maltodextrin glucosidase (maltohexaose), EC 3.2.1.20
   H2O + Maltohexaose => D-Glucose + Maltopentaose  (cytosol)
   Genes: SLINC_RS32480 [WP_067440630_1]

21. Maltodextrin glucosidase (maltopentaose), EC 3.2.1.74
   H2O + Maltopentaose => D-Glucose + Maltotetraose  (cytosol)
   Genes: SLINC_RS32480 [WP_067440630_1]

22. Maltodextrin glucosidase (maltotetraose)
   H2O + Maltotetraose => D-Glucose + Maltotriose  (cytosol)
   Genes: SLINC_RS32480 [WP_067440630_1]

23. Maltodextrin glucosidase (maltotriose), EC 3.2.1.20
   H2O + Maltotriose => D-Glucose + Maltose  (cytosol)
   Genes: SLINC_RS32480 [WP_067440630_1]

24. N-acetylmuramate 6-phosphate hydrolase, EC 4.2.1.126
   N-acetylmuramate 6-phosphate + H2O => N-Acetyl-D-glucosamine 6-phosphate + D-Lactate  (cytosol)
   Genes: murQ [WP_067434958_1]

25. N-acetylglucosamine-6-phosphate deacetylase, EC 3.5.1.25
   N-Acetyl-D-glucosamine 6-phosphate + H2O => Acetate + D-Glucosamine 6-phosphate  (cytosol)
   Genes: nagA [WP_079164622_1]

26. Glucosamine-6-phosphate deaminase, EC 3.5.99.6
   D-Glucosamine 6-phosphate + H2O => D-Fructose 6-phosphate + Ammonium  (cytosol)
   Genes: SLINC_RS05225 [WP_067427391_1] or nagB [WP_067439369_1]

27. Adenosine hydrolase, EC 3.2.2.8
   Adenosine + H2O => Adenine + D-Ribose  (cytosol)
   Genes: SLINC_RS23305 [WP_067436456_1]

28. Ribokinase, EC 2.7.1.15
   ATP + D-Ribose => ADP + H+ + Alpha-D-Ribose 5-phosphate  (cytosol)
   Genes: SLINC_RS16585 [WP_067433053_1] or SLINC_RS30330 [WP_067439530_1] or WP_079165201.1

29. Alcohol dehydrogenase (glycerol), EC 1.1.1.72
   D-Glyceraldehyde + H+ + NADH <=> Glycerol + NAD+  (cytosol)
   Genes: SLINC_RS13880 [WP_067431607_1] or SLINC_RS19750 [WP_067434672_1]

30. Glycerol kinase, EC 2.7.1.30
   ATP + Glycerol => ADP + Glycerol 3-phosphate + H+  (cytosol)
   Genes: glpK [WP_067428666_1] or glpK [WP_067429514_1] or SLINC_RS38760 [WP_067443100_1]

31. Glycerol-3-phosphatase, EC 3.1.3.21
   Glycerol 3-phosphate + H2O => Glycerol + Phosphate  (cytosol)
   Genes: SLINC_RS27185 [WP_067437994_1]

32. Aldehyde dehydrogenase (phenylacetaldehyde, NAD), EC 1.2.1.5
   H2O + NAD+ + Phenylacetaldehyde <=> 2 H+ + NADH + Phenylacetic acid  (cytosol)
   Genes: SLINC_RS09590 [WP_067429331_1] or SLINC_RS39350 [WP_067443206_1]

33. Phenylacetate-CoA ligase, EC 6.2.1.30
   ATP + CoA + Phenylacetic acid => AMP + Phenylacetyl-CoA + Diphosphate  (cytosol)
   Genes: SLINC_RS02165 [WP_067426018_1] or SLINC_RS29115 [WP_067438906_1] or SLINC_RS44930 [WP_067444474_1]

34. Ring 1,2-phenylacetyl-CoA epoxidase (NADPH)
   H+ + NADPH + O2 + Phenylacetyl-CoA => H2O + NADP+ + Ring 1,2-epoxyphenylacetyl-CoA  (cytosol)
   Genes: paaA [WP_067443364_1] and paaB [WP_067443365_1] and paaD [WP_067443367_1] and paaE [WP_079164961_1] and WP_079165021.1

35. Ring 1,2-epoxyphenylacetyl-CoA isomerase (oxepin-CoA forming)
   Ring 1,2-epoxyphenylacetyl-CoA <=> 2-oxepin-2(3H)-ylideneacetyl-CoA  (cytosol)
   Genes: SLINC_RS19725 [WP_067434657_1] or chcB [WP_067439095_1]

36. Oxepin-CoA hydrolase/ 3-oxo-5,6-dehydrosuberyl-CoA semialdehyde dehydrogenase (NADP+)
   2-oxepin-2(3H)-ylideneacetyl-CoA + 2 H2O + NADP+ => 3-oxo-5,6-dehydrosuberyl-CoA + 2 H+ + NADPH  (cytosol)
   Genes: SLINC_RS37485 [WP_067442875_1]

37. 3-oxo-5,6-dehydrosuberyl-CoA thiolase, EC 2.3.1.223
   3-oxo-5,6-dehydrosuberyl-CoA + CoA => 2,3-dehydroadipyl-CoA + Acetyl-CoA  (cytosol)
   Genes: (SLINC_RS19725 [WP_067434657_1] and SLINC_RS37805 [WP_067442932_1]) or (chcB [WP_067439095_1] and SLINC_RS37805 [WP_067442932_1])

38. 2,3-dehydroadipyl-CoA hydratase, EC 4.2.1.17
   2,3-dehydroadipyl-CoA + H2O <=> (3S)-3-Hydroxyadipyl-CoA  (cytosol)
   Genes: SLINC_RS03135 [WP_067426371_1] or SLINC_RS34040 [WP_067441445_1]

39. 3-hydroxyadipyl-CoA dehydrogenase (NAD+), EC 1.1.1.35
   (3S)-3-Hydroxyadipyl-CoA + NAD+ <=> H+ + NADH + 3-Oxoadipyl-CoA  (cytosol)
   Genes: SLINC_RS36430 [WP_067442536_1]

40. Aldehyde dehydrogenase (propanal, NADP)
   H2O + NADP+ + Propanal => 2 H+ + NADPH + Propionate (n-C3:0)  (cytosol)
   Genes: exaC [WP_067427974_1]

41. Acetate-CoA ligase (ADP-forming), EC 6.2.1.13
   ATP + CoA + Propionate (n-C3:0) => ADP + Phosphate + Propanoyl-CoA  (cytosol)
   Genes: SLINC_RS08380 [WP_067428646_1]

42. 2-methylcitrate synthase, EC 2.3.3.5
   H2O + Oxaloacetate + Propanoyl-CoA => 2-Methylcitrate + CoA + H+  (cytosol)

43. Phosphate acetyltransferase, EC 2.3.1.8
   Phosphate + Propanoyl-CoA => CoA + Propanoyl phosphate  (cytosol)

44. Propionate kinase, EC 2.7.2.15
   ADP + Propanoyl phosphate <=> ATP + Propionate (n-C3:0)  (cytosol)
   Genes: otsB [WP_067435012_1] or SLINC_RS30950 [WP_067439848_1]

45. Aldehyde dehydrogenase (butanal, NAD)
   Butanal + H2O + NAD+ => Butyrate (n-C4:0) + 2 H+ + NADH  (cytosol)
   Genes: SLINC_RS25335 [WP_067437436_1] or SLINC_RS28220 [WP_067438459_1]

46. Allantoate amidohydrolase, EC 3.5.3.9
   Allantoate + 2 H+ + 2 H2O => CO2 + 2 Ammonium + (-)-Ureidoglycolate  (cytosol)
   Genes: SLINC_RS18315 [WP_067433939_1]

47. Arginine deiminase, EC 3.5.3.6
   L-Arginine + H2O => L-Citrulline + Ammonium  (cytosol)
   Genes: ddaH [WP_067428147_1] or SLINC_RS33800 [WP_067441310_1]

48. 6-phospho-beta-glucosidase
   H2O + 6pgg c => D-Glucose 6-phosphate + D-Glucose  (cytosol)
   Genes: SLINC_RS15350 [WP_067432413_1] or SLINC_RS16180 [WP_067432826_1]

49. 3,5-cyclic-nucleotide phosphodiesterase
   H2O + Cyclic diguanosine monophosphate => H+ + 5-Phosphoguanylyl(3->5)guanosine  (cytosol)
   Genes: SLINC_RS03025 [WP_067426334_1] or SLINC_RS22370 [WP_067435993_1] or SLINC_RS25930 [WP_067437627_1] or SLINC_RS27870 [WP_067438269_1] or SLINC_RS29855 [WP_067439311_1] or SLINC_RS39080 [WP_067443158_1] or WP_079165182.1

50. Cytidine hydrolase, EC 3.2.2.8
   Cytidine + H2O => Cytosine + D-Ribose  (cytosol)
   Genes: SLINC_RS23305 [WP_067436456_1]

51. Deoxyribokinase, EC 2.7.1.15
   ATP + Deoxyribose => 2-Deoxy-D-ribose 5-phosphate + ADP + H+  (cytosol)
   Genes: SLINC_RS30330 [WP_067439530_1]

52. Deoxyribose-phosphate aldolase, EC 4.1.2.4
   2-Deoxy-D-ribose 5-phosphate => Acetaldehyde + Glyceraldehyde 3-phosphate  (cytosol)
   Genes: deoC [WP_067438461_1]

53. Aldehyde dehydrogenase (acetaldehyde, NAD), EC 1.2.1.5
   Acetaldehyde + H2O + NAD+ => Acetate + 2 H+ + NADH  (cytosol)
   Genes: SLINC_RS02875 [WP_067426287_1] or exaC [WP_067427974_1] or SLINC_RS19555 [WP_067434575_1] or SLINC_RS25335 [WP_067437436_1] or SLINC_RS28220 [WP_067438459_1] or SLINC_RS40660 [WP_067443432_1] or SLINC_RS43395 [WP_067443906_1] or SLINC_RS44935 [WP_067444477_1] or SLINC_RS11330 [WP_079164496_1] or (SLINC_RS13975 [WP_067431665_1] and SLINC_RS11330 [WP_079164496_1])

54. Aldehyde dehydrogenase (acetaldehyde, NADP), EC 1.2.1.5
   Acetaldehyde + H2O + NADP+ => Acetate + 2 H+ + NADPH  (cytosol)
   Genes: exaC [WP_067427974_1]

55. D(-)-tartrate dehydratase, EC 4.2.1.81
   D-tartrate => H2O + Oxaloacetate  (cytosol)
   Genes: SLINC_RS28930 [WP_067445820_1]

56. Beta-fructofuranosidase, EC 3.2.1.26
   H2O + Sucrose 6-phosphate => D-Fructose + D-Glucose 6-phosphate  (cytosol)
   Genes: SLINC_RS42925 [WP_067443822_1]

57. Formyl-CoA Transferase, EC 2.8.3.16
   Formyl-CoA + Oxalate <=> Formate + Oxalyl-CoA  (cytosol)
   Genes: frc [WP_067442795_1]

58. Fructose-1-phosphate kinase, EC 2.7.1.56
   ATP + D-Fructose 1-phosphate => ADP + D-Fructose 1,6-bisphosphate + H+  (cytosol)
   Genes: pfkB [WP_067434319_1] or SLINC_RS20405 [WP_067435016_1]

59. Glycerol-2-phosphate phosphatase, EC 3.1.3.19
   Glycerol 2-phosphate + H2O => Glycerol + Phosphate  (cytosol)
   Genes: SLINC_RS33310 [WP_067441072_1]

60. A-galactosidase (melibiose), EC 3.2.1.22
   H2O + Melibiose => D-Galactose + D-Glucose  (cytosol)
   Genes: SLINC_RS32480 [WP_067440630_1] or SLINC_RS38170 [WP_067442996_1]

61. Galactokinase, EC 2.7.1.6
   ATP + D-Galactose <=> ADP + Alpha-D-Galactose 1-phosphate + H+  (cytosol)
   Genes: galK [WP_067434148_1]

62. Glucarate dehydratase, EC 4.2.1.40
   D-Glucarate => 5-Dehydro-4-deoxy-D-glucarate + H2O  (cytosol)
   Genes: SLINC_RS05640 [WP_067427529_1] or SLINC_RS06495 [WP_067427827_1] or SLINC_RS15420 [WP_067432453_1]

63. 5-dehydro-4-deoxyglucarate aldolase, EC 4.1.2.20
   5-Dehydro-4-deoxy-D-glucarate => 2-Hydroxy-3-oxopropanoate + Pyruvate  (cytosol)

64. Hydroxypyruvate isomerase, EC 5.3.1.22
   Hydroxypyruvate <=> 2-Hydroxy-3-oxopropanoate  (cytosol)
   Genes: SLINC_RS35755 [WP_067446063_1]

65. Tartronate semialdehyde reductase, EC 1.1.1.60
   2-Hydroxy-3-oxopropanoate + H+ + NADH <=> (R)-Glycerate + NAD+  (cytosol)
   Genes: SLINC_RS35750 [WP_067442290_1]

66. Glucuronate isomerase (D-glucuronate), EC 5.3.1.12
   D-Glucuronate <=> D-Fructuronate  (cytosol)

67. Mannonate oxidoreductase, EC 1.1.1.57
   D-Mannonate + NAD+ <=> D-Fructuronate + H+ + NADH  (cytosol)
   Genes: WP_067445101.1

68. Hydroxypyruvate reductase (NADH), EC 1.1.1.81
   H+ + Hydroxypyruvate + NADH => (R)-Glycerate + NAD+  (cytosol)
   Genes: SLINC_RS39635 [WP_067443253_1] or SLINC_RS42070 [WP_067443679_1] or SLINC_RS16340 [WP_067445408_1]

69. L-idonate 5-dehydrogenase, EC 1.1.1.366
   5-Dehydro-D-gluconate + H+ + NADH <=> L-Idonate + NAD+  (cytosol)
   Genes: SLINC_RS10135 [WP_067445192_1]

70. L-indonate 5-dehydrogenase (NADP), EC 1.1.1.264
   5-Dehydro-D-gluconate + H+ + NADPH => L-Idonate + NADP+  (cytosol)
   Genes: SLINC_RS10135 [WP_067445192_1]

71. Ketoinositol reductase
   Myo-Inositol + NADP+ <=> H+ + NADPH + 2-Inosose  (cytosol)
   Genes: SLINC_RS38530 [WP_067443061_1] or SLINC_RS42250 [WP_067443707_1]

72. B-galactosidase, EC 3.2.1.23
   H2O + Lactose => D-Galactose + D-Glucose  (cytosol)
   Genes: SLINC_RS33940 [WP_067441389_1] or SLINC_RS35330 [WP_067442144_1] or SLINC_RS36280 [WP_067442486_1] or SLINC_RS37500 [WP_067442878_1] or SLINC_RS39965 [WP_067443311_1] or SLINC_RS42920 [WP_067446451_1]

73. B-galactosidase, EC 3.2.1.23
   H2O + Lactose => D-Galactose + D-Glucose  (periplasm)
   Genes: SLINC_RS35725 [WP_067442281_1] or SLINC_RS42920 [WP_067446451_1]

74. Methylmalonyl-CoA mutase
   Succinyl-CoA => (S)-Methylmalonyl-CoA  (cytosol)
   Genes: SLINC_RS36415 [WP_067442532_1]

75. Methylmalonyl-CoA epimerase, EC 5.1.99.1
   (R)-Methylmalonyl-CoA <=> (S)-Methylmalonyl-CoA  (cytosol)
   Genes: mce [WP_067439769_1] or SLINC_RS37935 [WP_079164931_1]

76. Methylmalonyl-CoA mutase, EC 5.4.99.2
   Succinyl-CoA => (R)-Methylmalonyl-CoA  (cytosol)
   Genes: SLINC_RS36415 [WP_067442532_1] or SLINC_RS45070 [WP_067446580_1] or (SLINC_RS27540 [WP_067438118_1] and SLINC_RS28000 [WP_067438347_1]) or (scpA [WP_067443789_1] and SLINC_RS42735 [WP_067443790_1])

77. D-mannonate hydrolyase, EC 4.2.1.8
   D-Mannonate => 2-Dehydro-3-deoxy-D-gluconate + H2O  (cytosol)

78. 2-dehydro-3-deoxygluconokinase, EC 2.7.1.45
   2-Dehydro-3-deoxy-D-gluconate + ATP => 2-Dehydro-3-deoxy-D-gluconate 6-phosphate + ADP + H+  (cytosol)
   Genes: SLINC_RS28600 [WP_067438636_1]

79. 2-Oxobutanoate formate lyase, EC 2.3.1.54
   2-Oxobutanoate + CoA => Formate + Propanoyl-CoA  (cytosol)
   Genes: pflB [WP_067443620_1] or (pflB [WP_067443620_1] and WP_067446362.1)

80. 2-oxopent-4-enoate hydratase, EC 4.2.1.80
   H2O + 2-Oxopent-4-enoate => 4-Hydroxy-2-oxopentanoate  (cytosol)

81. 4-hydroxy-2-oxopentanoate aldolase, EC 4.1.3.39
   4-Hydroxy-2-oxopentanoate => Acetaldehyde + Pyruvate  (cytosol)

82. Phosphoglycolate phosphatase, EC 3.1.3.18
   2-Phosphoglycolate + H2O => Glycolate + Phosphate  (cytosol)
   Genes: SLINC_RS06415 [WP_067427796_1] or WP_067434910.1 or SLINC_RS40600 [WP_067443423_1] or SLINC_RS19275 [WP_079164607_1] or WP_079164635.1

83. Glycolate oxidase
   Glycolate + Ubiquinone-8 => Glyoxylate + Ubiquinol-8  (cytosol)
   Genes: SLINC_RS17470 [WP_067433525_1]

84. Glycolate oxidase
   Glycolate + Menaquinone 8 => Glyoxylate + Menaquinol 8  (cytosol)
   Genes: SLINC_RS17470 [WP_067433525_1]

85. Glycolate oxidase
   2-Demethylmenaquinone 8 + Glycolate => 2-Demethylmenaquinol 8 + Glyoxylate  (cytosol)
   Genes: SLINC_RS17470 [WP_067433525_1]

86. Phosphomannomutase, EC 5.4.2.8
   D-Mannose 1-phosphate <=> D-Mannose 6-phosphate  (cytosol)
   Genes: SLINC_RS08325 [WP_067428625_1] or SLINC_RS18030 [WP_067433807_1] or glmM [WP_067437961_1] or SLINC_RS28240 [WP_067438465_1]

87. Mannose 6-phosphate phosphatase
   H2O + D-Mannose 6-phosphate => D-Mannose + Phosphate  (cytosol)
   Genes: SLINC_RS10830 [WP_067429995_1]

88. Hexokinase (D-mannose:ATP), EC 2.7.1.7
   ATP + D-Mannose => ADP + H+ + D-Mannose 6-phosphate  (cytosol)
   Genes: SLINC_RS17135 [WP_067433344_1]

89. L-rhamnose isomerase, EC 5.3.1.14
   L-Rhamnose <=> L-Rhamnulose  (cytosol)
   Genes: rhaI [WP_067443386_1]

90. Rhamnulokinase, EC 2.7.1.5
   ATP + L-Rhamnulose => ADP + H+ + L-Rhamnulose 1-phosphate  (cytosol)
   Genes: SLINC_RS40385 [WP_067443384_1]

91. Rhamnulose-1-phosphate aldolase, EC 4.1.2.19
   L-Rhamnulose 1-phosphate <=> Dihydroxyacetone phosphate + L-Lactaldehyde  (cytosol)

92. Lactaldehyde dehydrogenase, EC 1.2.1.22
   H2O + L-Lactaldehyde + NAD+ => 2 H+ + L-Lactate + NADH  (cytosol)
   Genes: exaC [WP_067427974_1] or SLINC_RS19750 [WP_067434672_1] or SLINC_RS25335 [WP_067437436_1] or SLINC_RS28220 [WP_067438459_1] or SLINC_RS39350 [WP_067443206_1] or SLINC_RS44935 [WP_067444477_1]

93. Lacaldehyde reductase (S-propane-1,2-diol forming), EC 1.1.1.77
   H+ + L-Lactaldehyde + NADH <=> (S)-Propane-1,2-diol + NAD+  (cytosol)
   Genes: SLINC_RS02875 [WP_067426287_1] or SLINC_RS05525 [WP_067427491_1]

94. Sucrose hydrolyzing enzyme, EC 3.2.1.48
   H2O + Sucrose => D-Fructose + D-Glucose  (cytosol)
   Genes: SLINC_RS42925 [WP_067443822_1]

95. Taurine dioxygenase, EC 1.14.11.17
   2-Oxoglutarate + O2 + Taurine => Aminoacetaldehyde + CO2 + H+ + Sulfite + Succinate  (cytosol)
   Genes: SLINC_RS02025 [WP_067425959_1] or SLINC_RS38280 [WP_067443016_1]

96. UDPglucose 4-epimerase, EC 5.1.3.2
   UDPglucose <=> UDPgalactose  (cytosol)
   Genes: SLINC_RS01405 [WP_067425652_1] or galE [WP_067426331_1] or SLINC_RS06515 [WP_067427830_1] or SLINC_RS11510 [WP_067430348_1] or galE [WP_067433708_1] or galE [WP_067434151_1] or SLINC_RS25785 [WP_067437579_1] or SLINC_RS29600 [WP_067439177_1] or SLINC_RS34505 [WP_067441685_1] or SLINC_RS43080 [WP_067443846_1]

97. Uridine hydrolase, EC 3.2.2.3
   H2O + Uridine => D-Ribose + Uracil  (cytosol)
   Genes: SLINC_RS23305 [WP_067436456_1]

98. 3-methyl-2-oxopentanoate dehydrogenase (ferredoxin)
   (S)-3-Methyl-2-oxopentanoate + CoA + Ferredoxin (oxidized form 4:2) <=> CO2 + H+ + 2-Methylbutanoyl-CoA + Ferredoxin (reduced form 4:2)  (cytosol)

99. Xylose isomerase, EC 5.3.1.5
   D-Xylose <=> D-Xylulose  (cytosol)
   Genes: xylA [WP_067427966_1]

100. Xylulokinase, EC 2.7.1.17
   ATP + D-Xylulose => ADP + H+ + D-Xylulose 5-phosphate  (cytosol)
   Genes: xylB [WP_067427968_1] or WP_067445392.1

101. Gamma-glutamyl-gamma aminobutyric acid dehydrogenase, EC 1.2.1.-
   Gamma-glutamyl-gamma-butyraldehyde + H2O + NADP+ <=> Gamma-glutamyl-gamma aminobutyric acid + 2 H+ + NADPH  (cytosol)
   Genes: SLINC_RS19555 [WP_067434575_1] or SLINC_RS44935 [WP_067444477_1]

102. Gamma-glutamyl-gamma-aminobutyric acid hydrolase, EC 3.5.1.94
   Gamma-glutamyl-gamma aminobutyric acid + H2O => 4-Aminobutanoate + L-Glutamate  (cytosol)

103. Gamma glutamyl putrescine synthase, EC 6.3.1.11
   ATP + L-Glutamate + Putrescine => ADP + Gamma-glutamyl-putrescine + H+ + Phosphate  (cytosol)

104. Gamma glutamyl putrescine oxidase
   Gamma-glutamyl-putrescine + H2O + O2 => Gamma-glutamyl-gamma-butyraldehyde + Hydrogen peroxide + Ammonium  (cytosol)
   Genes: SLINC_RS04735 [WP_067427188_1]

Genes: SLINC_RS10700, SLINC_RS10130, SLINC_RS15350, SLINC_RS16180, SLINC_RS16915, SLINC_RS08380, murQ, SLINC_RS23305, nagA, SLINC_RS13880, SLINC_RS19750, SLINC_RS09590, SLINC_RS39350, SLINC_RS02875, exaC, SLINC_RS19555, SLINC_RS25335, SLINC_RS28220, SLINC_RS40660, SLINC_RS43395, SLINC_RS44935, SLINC_RS11330, SLINC_RS13975, SLINC_RS18315, malQ, ddaH, SLINC_RS33800, SLINC_RS03025, SLINC_RS22370, SLINC_RS25930, SLINC_RS27870, SLINC_RS29855, SLINC_RS39080, WP_079165182.1, SLINC_RS28600, SLINC_RS03135, SLINC_RS34040, SLINC_RS30330, deoC, SLINC_RS28930, SLINC_RS42925, frc, pfkB, SLINC_RS20405, SLINC_RS33310, SLINC_RS27185, SLINC_RS05225, nagB, galK, SLINC_RS32480, SLINC_RS38170, SLINC_RS04735, SLINC_RS05640, SLINC_RS06495, SLINC_RS15420, SLINC_RS17470, glpK, SLINC_RS38760, SLINC_RS10120, SLINC_RS36430, SLINC_RS17135, SLINC_RS11905, WP_067443551.1, SLINC_RS42880, SLINC_RS12015, SLINC_RS35755, SLINC_RS39635, SLINC_RS42070, SLINC_RS16340, SLINC_RS10135, SLINC_RS38530, SLINC_RS42250, SLINC_RS33940, SLINC_RS35330, SLINC_RS36280, SLINC_RS37500, SLINC_RS39965, SLINC_RS42920, SLINC_RS35725, SLINC_RS05525, SLINC_RS08325, manA, WP_067445101.1, SLINC_RS27735, mce, SLINC_RS37935, SLINC_RS36415, SLINC_RS45070, SLINC_RS27540, SLINC_RS28000, scpA, SLINC_RS42735, SLINC_RS10830, SLINC_RS02340, treS, pflB, WP_067446362.1, SLINC_RS37485, SLINC_RS19725, SLINC_RS37805, chcB, paaA, paaB, paaD, paaE, WP_079165021.1, SLINC_RS02165, SLINC_RS29115, SLINC_RS44930, SLINC_RS06415, WP_067434910.1, SLINC_RS40600, SLINC_RS19275, WP_079164635.1, pgm, WP_079164910.1, SLINC_RS18030, glmM, SLINC_RS28240, otsB, SLINC_RS30950, SLINC_RS16585, WP_079165201.1, rhaI, SLINC_RS40385, SLINC_RS02025, SLINC_RS38280, SLINC_RS02330, SLINC_RS31215, WP_067435008.1, SLINC_RS35750, SLINC_RS01405, galE, SLINC_RS06515, SLINC_RS11510, SLINC_RS25785, SLINC_RS29600, SLINC_RS34505, SLINC_RS43080, xylA, xylB, WP_067445392.1

Subsystem: Alternate Carbon Metabolism